Transport, Inner Membrane in Legionella gratiana Lyon 8420412
Subsystem of EMBL GEMs Legionella gratiana Lyon 8420412, a genome-scale metabolic model of Legionella gratiana Lyon 8420412. It holds 122 reactions and 51 genes.
The model file names no subsystems; reactions are grouped by the subsystem or pathway that their identifiers have in BiGG, VMH, KEGG or MetaCyc, so a group may be only a fragment of its pathway.

reaction | equation | compartment | EC | gene rule | PMID
1,2 diacylglycerol transport via flipping (periplasm to cytoplasm, n-C12:0) | 1,2-Diacyl-sn-glycerol (didodecanoyl, n-C12:0) [periplasm] -> 1,2-Diacyl-sn-glycerol (didodecanoyl, n-C12:0) [cytosol] | several | - | - | -
1,2 diacylglycerol transport via flipping (periplasm to cytoplasm, n-C14:0) | 1,2-Diacyl-sn-glycerol (ditetradecanoyl, n-C14:0) [periplasm] -> 1,2-Diacyl-sn-glycerol (ditetradecanoyl, n-C14:0) [cytosol] | several | - | - | -
1,2 diacylglycerol transport via flipping (periplasm to cytoplasm, n-C14:1) | 1,2-Diacyl-sn-glycerol (ditetradec-7-enoyl, n-C14:1) [periplasm] -> 1,2-Diacyl-sn-glycerol (ditetradec-7-enoyl, n-C14:1) [cytosol] | several | - | - | -
1,2 diacylglycerol transport via flipping (periplasm to cytoplasm, n-C16:0) | 1,2-Diacyl-sn-glycerol (dihexadecanoyl, n-C16:0) [periplasm] -> 1,2-Diacyl-sn-glycerol (dihexadecanoyl, n-C16:0) [cytosol] | several | - | - | -
1,2 diacylglycerol transport via flipping (periplasm to cytoplasm, n-C16:1) | 1,2-Diacyl-sn-glycerol (dihexadec-9-enoyl, n-C16:1) [periplasm] -> 1,2-Diacyl-sn-glycerol (dihexadec-9-enoyl, n-C16:1) [cytosol] | several | - | - | -
1,2 diacylglycerol transport via flipping (periplasm to cytoplasm, n-C18:0) | 1,2-Diacyl-sn-glycerol (dioctadecanoyl, n-C18:0) [periplasm] -> 1,2-Diacyl-sn-glycerol (dioctadecanoyl, n-C18:0) [cytosol] | several | - | - | -
1,2 diacylglycerol transport via flipping (periplasm to cytoplasm, n-C18:1) | 1,2-Diacyl-sn-glycerol (dioctadec-11-enoyl, n-C18:1) [periplasm] -> 1,2-Diacyl-sn-glycerol (dioctadec-11-enoyl, n-C18:1) [cytosol] | several | - | - | -
2-Acyl-sn-glycero-3-phosphoethanolamine (n-C12:0) transporter via facilitated diffusion (periplasm) | 2-Acyl-sn-glycero-3-phosphoethanolamine (n-C12:0) [periplasm] -> 2-Acyl-sn-glycero-3-phosphoethanolamine (n-C12:0) [cytosol] | several | - | - | -
2-Acyl-sn-glycero-3-phosphoethanolamine (n-C14:0) transporter via facilitated diffusion (periplasm) | 2-Acyl-sn-glycero-3-phosphoethanolamine (n-C14:0) [periplasm] -> 2-Acyl-sn-glycero-3-phosphoethanolamine (n-C14:0) [cytosol] | several | - | - | -
2-Acyl-sn-glycero-3-phosphoethanolamine (n-C14:1) transporter via facilitated diffusion (periplasm) | 2-Acyl-sn-glycero-3-phosphoethanolamine (n-C14:1) [periplasm] -> 2-Acyl-sn-glycero-3-phosphoethanolamine (n-C14:1) [cytosol] | several | - | - | -
2-Acyl-sn-glycero-3-phosphoethanolamine (n-C16:1) transporter via facilitated diffusion (periplasm) | 2-Acyl-sn-glycero-3-phosphoethanolamine (n-C16:1) [periplasm] -> 2-Acyl-sn-glycero-3-phosphoethanolamine (n-C16:1) [cytosol] | several | - | - | -
2-Acyl-sn-glycero-3-phosphoethanolamine (n-C18:1) transporter via facilitated diffusion (periplasm) | 2-Acyl-sn-glycero-3-phosphoethanolamine (n-C18:1) [periplasm] -> 2-Acyl-sn-glycero-3-phosphoethanolamine (n-C18:1) [cytosol] | several | - | - | -
2-Acyl-sn-glycero-3-phosphoglycerol (n-C12:0) transporter via facilitated diffusion (periplasm) | 2-Acyl-sn-glycero-3-phosphoglycerol (n-C12:0) [periplasm] -> 2-Acyl-sn-glycero-3-phosphoglycerol (n-C12:0) [cytosol] | several | - | - | -
2-Acyl-sn-glycero-3-phosphoglycerol (n-C14:0) transporter via facilitated diffusion (periplasm) | 2-Acyl-sn-glycero-3-phosphoglycerol (n-C14:0) [periplasm] -> 2-Acyl-sn-glycero-3-phosphoglycerol (n-C14:0) [cytosol] | several | - | - | -
2-Acyl-sn-glycero-3-phosphoglycerol (n-C14:1) transporter via facilitated diffusion (periplasm) | 2-Acyl-sn-glycero-3-phosphoglycerol (n-C14:1) [periplasm] -> 2-Acyl-sn-glycero-3-phosphoglycerol (n-C14:1) [cytosol] | several | - | - | -
2-Acyl-sn-glycero-3-phosphoglycerol (n-C16:0) transporter via facilitated diffusion (periplasm) | 2-Acyl-sn-glycero-3-phosphoglycerol (n-C16:0) [periplasm] -> 2-Acyl-sn-glycero-3-phosphoglycerol (n-C16:0) [cytosol] | several | - | - | -
2-Acyl-sn-glycero-3-phosphoglycerol (n-C16:1) transporter via facilitated diffusion (periplasm) | 2-Acyl-sn-glycero-3-phosphoglycerol (n-C16:1) [periplasm] -> 2-Acyl-sn-glycero-3-phosphoglycerol (n-C16:1) [cytosol] | several | - | - | -
2-Acyl-sn-glycero-3-phosphoglycerol (n-C18:0) transporter via facilitated diffusion (periplasm) | 2-Acyl-sn-glycero-3-phosphoglycerol (n-C18:0) [periplasm] -> 2-Acyl-sn-glycero-3-phosphoglycerol (n-C18:0) [cytosol] | several | - | - | -
2-Acyl-sn-glycero-3-phosphoglycerol (n-C18:1) transporter via facilitated diffusion (periplasm) | 2-Acyl-sn-glycero-3-phosphoglycerol (n-C18:1) [periplasm] -> 2-Acyl-sn-glycero-3-phosphoglycerol (n-C18:1) [cytosol] | several | - | - | -
2-oxobutanoate transport out via proton symport (periplasm) | 2-Oxobutanoate [cytosol] + H+ [cytosol] -> H+ [periplasm] + 2-Oxobutanoate [periplasm] | several | - | - | -
4-hydroxybenzoaldehyde transport in via proton symport  (periplasm) | H+ [periplasm] + 4-Hydroxybenzaldehyde [periplasm] -> H+ [cytosol] + 4-Hydroxybenzaldehyde [cytosol] | several | - | - | -
Acetate reversible transport via proton symport (periplasm) | Acetate [periplasm] + H+ [periplasm] <-> Acetate [cytosol] + H+ [cytosol] | several | - | WP_058498065.1 | -
Adenine transport via proton symport (reversible) (periplasm) | Adenine [periplasm] + H+ [periplasm] <-> Adenine [cytosol] + H+ [cytosol] | several | - | WP_058498359.1 | -
L-arabinose transport via proton symport (periplasm) | L-Arabinose [periplasm] + H+ [periplasm] <-> L-Arabinose [cytosol] + H+ [cytosol] | several | - | WP_058499799.1 | -
L-arginine transport out via proton antiport (cytoplasm to periplasm) | L-Arginine [cytosol] + H+ [periplasm] -> H+ [cytosol] + L-Arginine [periplasm] | several | - | WP_058498287.1 | -
Arsenite transporter via sodium antiport (periplasm) | Arsenite [cytosol] + Sodium [periplasm] -> Sodium [cytosol] + Arsenite [periplasm] | several | - | WP_058499707.1 | -
Aspartate transport via proton symport (2 H) (periplasm) | L-Aspartate [periplasm] + 2 H+ [periplasm] -> L-Aspartate [cytosol] + 2 H+ [cytosol] | several | - | WP_058498065.1 | -
Benzaldehyde transport in via proton symport (periplasm) | H+ [periplasm] + Benzaldehyde [periplasm] -> H+ [cytosol] + Benzaldehyde [cytosol] | several | - | - | -
Benzoate transport in via proton symport (periplasm) | H+ [periplasm] + Benzoate [periplasm] -> H+ [cytosol] + Benzoate [cytosol] | several | - | WP_058498065.1 | -
Calcium transport via ABC system (periplasm) | ATP [cytosol] + H2O [cytosol] + Calcium [periplasm] -> ADP [cytosol] + Calcium [cytosol] + H+ [cytosol] + Phosphate [cytosol] | several | 3.6.3.8 | WP_014845097.1 | -
Catechol transport via diffusion   periplasm | Catechol [periplasm] <-> Catechol [cytosol] | several | - | - | -
Cadmium (Cd+2) transport out via proton antiport (periplasm) | Cadmium [cytosol] + H+ [periplasm] + Potassium [periplasm] -> H+ [cytosol] + Potassium [cytosol] + Cadmium [periplasm] | several | - | (WP_014843648.1 and WP_014843649.1 and WP_027219595.1 and WP_058499412.1) or (WP_027219594.1 and WP_058498461.1 and WP_058498462.1 and WP_058499412.1) | -
L-Cysteinylglycine (Cys-Gly) transport via ABC system (periplasm) | ATP [cytosol] + H2O [cytosol] + Cys-Gly [periplasm] -> ADP [cytosol] + Cys-Gly [cytosol] + H+ [cytosol] + Phosphate [cytosol] | several | - | - | -
CO2 transporter via diffusion (periplasm) | CO2 [periplasm] <-> CO2 [cytosol] | several | - | none (spontaneous) | -
Cobalt transport out via proton antiporter (periplasm) | Co2+ [cytosol] + H+ [periplasm] + Potassium [periplasm] -> H+ [cytosol] + Potassium [cytosol] + Co2+ [periplasm] | several | - | (WP_014843648.1 and WP_014843649.1 and WP_027219595.1 and WP_058499412.1) or (WP_027219594.1 and WP_058498461.1 and WP_058498462.1 and WP_058499412.1) | -
L-carnitine outward transport (H+ antiport) | L-Carnitine [periplasm] + H+ [periplasm] <-> L-Carnitine [cytosol] + H+ [cytosol] | several | - | WP_058498668.1 | -
L-cysteine export via facilitated transport | L-Cysteine [cytosol] -> L-Cysteine [periplasm] | several | - | WP_058497792.1 | -
D-alanine transport in via proton symport (periplasm) | D-Alanine [periplasm] + H+ [periplasm] -> D-Alanine [cytosol] + H+ [cytosol] | several | - | WP_058499183.1 | -
Ethanol reversible transport via diffusion (periplasm) | Ethanol [periplasm] <-> Ethanol [cytosol] | several | - | none (spontaneous) | -
Fatty-acid--CoA ligase (isobutanoate transport via vectoral Co-A coupling) | ATP [cytosol] + Coenzyme A [cytosol] + H+ [periplasm] + Isobutyrate [periplasm] -> AMP [cytosol] + H+ [cytosol] + Diphosphate [cytosol] + Isobutyryl-CoA [cytosol] | several | - | - | -
Iron (III) transport via ABC system (GTP) (periplasm) | GTP [cytosol] + H2O [cytosol] + Fe3+ [periplasm] -> Fe3+ [cytosol] + GDP [cytosol] + H+ [cytosol] + Phosphate [cytosol] | several | - | WP_058498417.1 | -
Enterochelin transport2 via ABC system periplasm | ATP [cytosol] + Enterochelin [cytosol] + H2O [cytosol] -> ADP [cytosol] + H+ [cytosol] + Phosphate [cytosol] + Enterochelin [periplasm] | several | - | WP_058498778.1 | -
Enterochelin transport (secretion) | Enterochelin [cytosol] + H+ [periplasm] -> H+ [cytosol] + Enterochelin [periplasm] | several | - | WP_058499581.1 | -
Fumarate transport via proton symport (2 H) (periplasm) | Fumarate [periplasm] + 2 H+ [periplasm] -> Fumarate [cytosol] + 2 H+ [cytosol] | several | - | WP_058498065.1 | -
Sn-glycerol-3-phosphocholine transport via ABC system (periplasm) | ATP [cytosol] + H2O [cytosol] + Sn-Glycero-3-phosphocholine [periplasm] -> ADP [cytosol] + Sn-Glycero-3-phosphocholine [cytosol] + H+ [cytosol] + Phosphate [cytosol] | several | - | WP_058497987.1 and WP_058499561.1 and WP_058499562.1 and WP_058499563.1 | -
Sn-glycerol-3-phosphoethanolamine transport via ABC system (periplasm) | ATP [cytosol] + H2O [cytosol] + Sn-Glycero-3-phosphoethanolamine [periplasm] -> ADP [cytosol] + Sn-Glycero-3-phosphoethanolamine [cytosol] + H+ [cytosol] + Phosphate [cytosol] | several | - | WP_058497987.1 and WP_058499561.1 and WP_058499562.1 and WP_058499563.1 | -
Sn-glycerol-3-phosphoglycerol transport via ABC system (periplasm) | ATP [cytosol] + H2O [cytosol] + Glycerophosphoglycerol [periplasm] -> ADP [cytosol] + Glycerophosphoglycerol [cytosol] + H+ [cytosol] + Phosphate [cytosol] | several | - | WP_058497987.1 and WP_058499561.1 and WP_058499562.1 and WP_058499563.1 | -
Sn-glycerol-3-phosphoethanolamine transport via ABC system (periplasm) | ATP [cytosol] + H2O [cytosol] + Sn-Glycero-3-phospho-1-inositol [periplasm] -> ADP [cytosol] + Sn-Glycero-3-phospho-1-inositol [cytosol] + H+ [cytosol] + Phosphate [cytosol] | several | - | WP_058497987.1 and WP_058499561.1 and WP_058499562.1 and WP_058499563.1 | -
Sn-glycerol-3-phosphoserine transport via ABC system (periplasm) | ATP [cytosol] + H2O [cytosol] + Glycerophosphoserine [periplasm] -> ADP [cytosol] + Glycerophosphoserine [cytosol] + H+ [cytosol] + Phosphate [cytosol] | several | - | WP_058497987.1 and WP_058499561.1 and WP_058499562.1 and WP_058499563.1 | -
D-glucose transport in via proton symport (periplasm) | D-Glucose [periplasm] + H+ [periplasm] -> D-Glucose [cytosol] + H+ [cytosol] | several | - | WP_058499584.1 | -
4-aminobutyrate/glutamate antiport (periplasm) | 4-Aminobutanoate [cytosol] + L-Glutamate [periplasm] <-> L-Glutamate [cytosol] + 4-Aminobutanoate [periplasm] | several | - | WP_058499766.1 | -
Sn-Glycerol 2-phosphate transport via ABC system (periplasm) | ATP [cytosol] + H2O [cytosol] + Glycerol 2-phosphate [periplasm] -> ADP [cytosol] + Glycerol 2-phosphate [cytosol] + H+ [cytosol] + Phosphate [cytosol] | several | - | WP_058497987.1 and WP_058499561.1 and WP_058499562.1 and WP_058499563.1 | -
Sn-Glycerol 3-phosphate transport via ABC system (periplasm) | ATP [cytosol] + H2O [cytosol] + Glycerol 3-phosphate [periplasm] -> ADP [cytosol] + Glycerol 3-phosphate [cytosol] + H+ [cytosol] + Phosphate [cytosol] | several | 3.6.3.20 | WP_058497987.1 and WP_058499561.1 and WP_058499562.1 and WP_058499563.1 | -
D-glycerate transport via proton symport, reversible (periplasm) | (R)-Glycerate [periplasm] + H+ [periplasm] <-> (R)-Glycerate [cytosol] + H+ [cytosol] | several | - | WP_083502882.1 | -
Glycerol transport via channel (periplasm) | Glycerol [cytosol] <-> Glycerol [periplasm] | several | - | none (spontaneous) | -
Glutathione export via ABC system (cytoplasm to periplasm) | ATP [cytosol] + Reduced glutathione [cytosol] + H2O [cytosol] -> ADP [cytosol] + H+ [cytosol] + Phosphate [cytosol] + Reduced glutathione [periplasm] | several | - | WP_058498779.1 | -
H2O transport via diffusion (periplasm) | H2O [periplasm] <-> H2O [cytosol] | several | - | none (spontaneous) | -
3-hydroxycinnamic acid transport via proton symport, reversible (periplasm) | 3-hydroxycinnamic acid [periplasm] + H+ [periplasm] <-> 3-hydroxycinnamic acid [cytosol] + H+ [cytosol] | several | - | WP_058500127.1 | -
H+/K+ gastric/non-gastric P-ATPase and ABC ATPase (periplasm) | ATP [cytosol] + H2O [cytosol] + Potassium [periplasm] -> ADP [cytosol] + Potassium [cytosol] + Phosphate [cytosol] + H+ [periplasm] | several | 3.6.3.12 | WP_058499454.1 and WP_058499455.1 and WP_058499456.1 | -
KDO(2)-lipid IV A transport via ABC system (periplasm) | ATP [cytosol] + H2O [cytosol] + KDO(2)-lipid IV(A) [cytosol] -> ADP [cytosol] + H+ [cytosol] + Phosphate [cytosol] + KDO(2)-lipid IV(A) [periplasm] | several | - | WP_058498823.1 or WP_058500299.1 | -
L-alanyl-D-glutamate transport in via proton symport (periplasm) | L-alanine-D-glutamate [periplasm] + H+ [periplasm] -> L-alanine-D-glutamate [cytosol] + H+ [cytosol] | several | - | WP_058498190.1 or WP_083502922.1 | -
L-alanyl-L-glutamate transport in via proton symport (periplasm) | L-alanine-L-glutamate [periplasm] + H+ [periplasm] -> L-alanine-L-glutamate [cytosol] + H+ [cytosol] | several | - | WP_058498190.1 or WP_083502922.1 | -
L-leucine reversible transport via proton symport (periplasm) | H+ [periplasm] + L-Leucine [periplasm] <-> H+ [cytosol] + L-Leucine [cytosol] | several | - | - | -
Malate transport via proton symport (2 H) (periplasm) | 2 H+ [periplasm] + L-Malate [periplasm] -> 2 H+ [cytosol] + L-Malate [cytosol] | several | - | WP_058498065.1 | -
Methanol reversible transport via diffusion (periplasm) | Methanol [periplasm] <-> Methanol [cytosol] | several | - | none (spontaneous) | -
Manganese (Mn+2) transport in via proton symport (periplasm) | H+ [periplasm] + Mn2+ [periplasm] -> H+ [cytosol] + Mn2+ [cytosol] | several | - | - | -
Methanesulfonate transport via ABC system (periplasm) | ATP [cytosol] + H2O [cytosol] + Methanesulfonate [periplasm] -> ADP [cytosol] + H+ [cytosol] + Methanesulfonate [cytosol] + Phosphate [cytosol] | several | - | - | -
Nickel transport out via antiport (periplasm) | Nickel [cytosol] + H+ [periplasm] + Potassium [periplasm] -> H+ [cytosol] + Potassium [cytosol] + Nickel [periplasm] | several | - | (WP_014843648.1 and WP_014843649.1 and WP_027219595.1 and WP_058499412.1) or (WP_027219594.1 and WP_058498461.1 and WP_058498462.1 and WP_058499412.1) | -
Oxaloacetate transport via proton symport 2 H  periplasm | 2 H+ [periplasm] + Oxaloacetate [periplasm] -> 2 H+ [cytosol] + Oxaloacetate [cytosol] | several | - | WP_058498065.1 | -
Orotate transport via proton symport (2 H) (periplasm) | 2 H+ [periplasm] + Orotate [periplasm] -> 2 H+ [cytosol] + Orotate [cytosol] | several | - | WP_058498065.1 | -
Phosphatidate transport via ABC system (n-C12:0, periplasm) | ATP [cytosol] + H2O [cytosol] + 1,2-didodecanoyl-sn-glycerol 3-phosphate [cytosol] -> ADP [cytosol] + H+ [cytosol] + Phosphate [cytosol] + 1,2-didodecanoyl-sn-glycerol 3-phosphate [periplasm] | several | - | WP_058498823.1 or WP_058500299.1 | -
Phosphatidate transport via ABC system (n-C14:0, periplasm) | ATP [cytosol] + H2O [cytosol] + 1,2-ditetradecanoyl-sn-glycerol 3-phosphate [cytosol] -> ADP [cytosol] + H+ [cytosol] + Phosphate [cytosol] + 1,2-ditetradecanoyl-sn-glycerol 3-phosphate [periplasm] | several | - | WP_058498823.1 or WP_058500299.1 | -
Phosphatidate transport via ABC system (n-C14:1, periplasm) | ATP [cytosol] + H2O [cytosol] + 1,2-ditetradec-7-enoyl-sn-glycerol 3-phosphate [cytosol] -> ADP [cytosol] + H+ [cytosol] + Phosphate [cytosol] + 1,2-ditetradec-7-enoyl-sn-glycerol 3-phosphate [periplasm] | several | - | WP_058498823.1 or WP_058500299.1 | -
Phosphatidate transport via ABC system (n-C16:0, periplasm) | ATP [cytosol] + H2O [cytosol] + 1,2-dihexadecanoyl-sn-glycerol 3-phosphate [cytosol] -> ADP [cytosol] + H+ [cytosol] + Phosphate [cytosol] + 1,2-dihexadecanoyl-sn-glycerol 3-phosphate [periplasm] | several | - | WP_058498823.1 or WP_058500299.1 | -
Phosphatidate transport via ABC system (n-C16:1, periplasm) | ATP [cytosol] + H2O [cytosol] + 1,2-dihexadec-9-enoyl-sn-glycerol 3-phosphate [cytosol] -> ADP [cytosol] + H+ [cytosol] + Phosphate [cytosol] + 1,2-dihexadec-9-enoyl-sn-glycerol 3-phosphate [periplasm] | several | - | WP_058498823.1 or WP_058500299.1 | -
Phosphatidate transport via ABC system (n-C18:0, periplasm) | ATP [cytosol] + H2O [cytosol] + 1,2-dioctadecanoyl-sn-glycerol 3-phosphate [cytosol] -> ADP [cytosol] + H+ [cytosol] + Phosphate [cytosol] + 1,2-dioctadecanoyl-sn-glycerol 3-phosphate [periplasm] | several | - | WP_058498823.1 or WP_058500299.1 | -
Phosphatidate transport via ABC system (n-C18:1, periplasm) | ATP [cytosol] + H2O [cytosol] + 1,2-dioctadec-11-enoyl-sn-glycerol 3-phosphate [cytosol] -> ADP [cytosol] + H+ [cytosol] + Phosphate [cytosol] + 1,2-dioctadec-11-enoyl-sn-glycerol 3-phosphate [periplasm] | several | - | WP_058498823.1 or WP_058500299.1 | -
Phosphatidylethanolamine transport via ABC system (n-C12:0, periplasm) | ATP [cytosol] + H2O [cytosol] + Phosphatidylethanolamine (didodecanoyl, n-C12:0) [cytosol] -> ADP [cytosol] + H+ [cytosol] + Phosphate [cytosol] + Phosphatidylethanolamine (didodecanoyl, n-C12:0) [periplasm] | several | - | WP_058498823.1 or WP_058500299.1 | -
Phosphatidylethanolamine transport via ABC system (n-C14:0, periplasm) | ATP [cytosol] + H2O [cytosol] + Phosphatidylethanolamine (ditetradecanoyl, n-C14:0) [cytosol] -> ADP [cytosol] + H+ [cytosol] + Phosphate [cytosol] + Phosphatidylethanolamine (ditetradecanoyl, n-C14:0) [periplasm] | several | - | WP_058498823.1 or WP_058500299.1 | -
Phosphatidylethanolamine transport via ABC system (n-C14:1, periplasm) | ATP [cytosol] + H2O [cytosol] + Phosphatidylethanolamine (ditetradec-7-enoyl, n-C14:1) [cytosol] -> ADP [cytosol] + H+ [cytosol] + Phosphate [cytosol] + Phosphatidylethanolamine (ditetradec-7-enoyl, n-C14:1) [periplasm] | several | - | WP_058498823.1 or WP_058500299.1 | -
Phosphatidylethanolamine transport via ABC system (n-C16:0, periplasm) | ATP [cytosol] + H2O [cytosol] + Phosphatidylethanolamine (dihexadecanoyl, n-C16:0) [cytosol] -> ADP [cytosol] + H+ [cytosol] + Phosphate [cytosol] + Phosphatidylethanolamine (dihexadecanoyl, n-C16:0) [periplasm] | several | - | WP_058498823.1 or WP_058500299.1 | -
Phosphatidylethanolamine transport via ABC system (n-C16:1, periplasm) | ATP [cytosol] + H2O [cytosol] + Phosphatidylethanolamine (dihexadec-9enoyl, n-C16:1) [cytosol] -> ADP [cytosol] + H+ [cytosol] + Phosphate [cytosol] + Phosphatidylethanolamine (dihexadec-9enoyl, n-C16:1) [periplasm] | several | - | WP_058498823.1 or WP_058500299.1 | -
Phosphatidylethanolamine transport via ABC system (n-C18:0, periplasm) | ATP [cytosol] + H2O [cytosol] + Phosphatidylethanolamine (dioctadecanoyl, n-C18:0) [cytosol] -> ADP [cytosol] + H+ [cytosol] + Phosphate [cytosol] + Phosphatidylethanolamine (dioctadecanoyl, n-C18:0) [periplasm] | several | - | WP_058498823.1 or WP_058500299.1 | -
Phosphatidylethanolamine transport via ABC system (n-C18:1, periplasm) | ATP [cytosol] + H2O [cytosol] + Phosphatidylethanolamine (dioctadec-11-enoyl, n-C18:1) [cytosol] -> ADP [cytosol] + H+ [cytosol] + Phosphate [cytosol] + Phosphatidylethanolamine (dioctadec-11-enoyl, n-C18:1) [periplasm] | several | - | WP_058498823.1 or WP_058500299.1 | -
Phosphatidylglycerol transport via ABC system (n-C12:0, periplasm) | ATP [cytosol] + H2O [cytosol] + Phosphatidylglycerol (didodecanoyl, n-C12:0) [cytosol] -> ADP [cytosol] + H+ [cytosol] + Phosphate [cytosol] + Phosphatidylglycerol (didodecanoyl, n-C12:0) [periplasm] | several | - | WP_058498823.1 or WP_058500299.1 | -
Phosphatidylglycerol transport via ABC system (n-C14:0, periplasm) | ATP [cytosol] + H2O [cytosol] + Phosphatidylglycerol (ditetradecanoyl, n-C14:0) [cytosol] -> ADP [cytosol] + H+ [cytosol] + Phosphate [cytosol] + Phosphatidylglycerol (ditetradecanoyl, n-C14:0) [periplasm] | several | - | WP_058498823.1 or WP_058500299.1 | -
Phosphatidylglycerol transport via ABC system (n-C14:1, periplasm) | ATP [cytosol] + H2O [cytosol] + Phosphatidylglycerol (ditetradec-7-enoyl, n-C14:1) [cytosol] -> ADP [cytosol] + H+ [cytosol] + Phosphate [cytosol] + Phosphatidylglycerol (ditetradec-7-enoyl, n-C14:1) [periplasm] | several | - | WP_058498823.1 or WP_058500299.1 | -
Phosphatidylglycerol transport via ABC system (n-C16:0, periplasm) | ATP [cytosol] + H2O [cytosol] + Phosphatidylglycerol (dihexadecanoyl, n-C16:0) [cytosol] -> ADP [cytosol] + H+ [cytosol] + Phosphate [cytosol] + Phosphatidylglycerol (dihexadecanoyl, n-C16:0) [periplasm] | several | - | WP_058498823.1 or WP_058500299.1 | -
Phosphatidylglycerol transport via ABC system (n-C16:1, periplasm) | ATP [cytosol] + H2O [cytosol] + Phosphatidylglycerol (dihexadec-9-enoyl, n-C16:1) [cytosol] -> ADP [cytosol] + H+ [cytosol] + Phosphate [cytosol] + Phosphatidylglycerol (dihexadec-9-enoyl, n-C16:1) [periplasm] | several | - | WP_058498823.1 or WP_058500299.1 | -
Phosphatidylglycerol transport via ABC system (n-C18:0, periplasm) | ATP [cytosol] + H2O [cytosol] + Phosphatidylglycerol (dioctadecanoyl, n-C18:0) [cytosol] -> ADP [cytosol] + H+ [cytosol] + Phosphate [cytosol] + Phosphatidylglycerol (dioctadecanoyl, n-C18:0) [periplasm] | several | - | WP_058498823.1 or WP_058500299.1 | -
Phosphatidylglycerol transport via ABC system (n-C18:1, periplasm) | ATP [cytosol] + H2O [cytosol] + Phosphatidylglycerol (dioctadec-11-enoyl, n-C18:1) [cytosol] -> ADP [cytosol] + H+ [cytosol] + Phosphate [cytosol] + Phosphatidylglycerol (dioctadec-11-enoyl, n-C18:1) [periplasm] | several | - | WP_058498823.1 or WP_058500299.1 | -
Phosphatidylglycerophosphate transport via ABC system (n-C12:0, periplasm) | ATP [cytosol] + H2O [cytosol] + Phosphatidylglycerophosphate (didodecanoyl, n-C12:0) [cytosol] -> ADP [cytosol] + H+ [cytosol] + Phosphate [cytosol] + Phosphatidylglycerophosphate (didodecanoyl, n-C12:0) [periplasm] | several | - | WP_058498823.1 or WP_058500299.1 | -
Phosphatidylglycerophosphate transport via ABC system (n-C14:0, periplasm) | ATP [cytosol] + H2O [cytosol] + Phosphatidylglycerophosphate (ditetradecanoyl, n-C14:0) [cytosol] -> ADP [cytosol] + H+ [cytosol] + Phosphate [cytosol] + Phosphatidylglycerophosphate (ditetradecanoyl, n-C14:0) [periplasm] | several | - | WP_058498823.1 or WP_058500299.1 | -
Phosphatidylglycerophosphate transport via ABC system (n-C14:1, periplasm) | ATP [cytosol] + H2O [cytosol] + Phosphatidylglycerophosphate (ditetradec-7-enoyl, n-C14:1) [cytosol] -> ADP [cytosol] + H+ [cytosol] + Phosphate [cytosol] + Phosphatidylglycerophosphate (ditetradec-7-enoyl, n-C14:1) [periplasm] | several | - | WP_058498823.1 or WP_058500299.1 | -
Phosphatidylglycerophosphate transport via ABC system (n-C16:0, periplasm) | ATP [cytosol] + H2O [cytosol] + Phosphatidylglycerophosphate (dihexadecanoyl, n-C16:0) [cytosol] -> ADP [cytosol] + H+ [cytosol] + Phosphate [cytosol] + Phosphatidylglycerophosphate (dihexadecanoyl, n-C16:0) [periplasm] | several | - | WP_058498823.1 or WP_058500299.1 | -
Phosphatidylglycerophosphate transport via ABC system (n-C16:1, periplasm) | ATP [cytosol] + H2O [cytosol] + Phosphatidylglycerophosphate (dihexadec-9-enoyl, n-C16:1) [cytosol] -> ADP [cytosol] + H+ [cytosol] + Phosphate [cytosol] + Phosphatidylglycerophosphate (dihexadec-9-enoyl, n-C16:1) [periplasm] | several | - | WP_058498823.1 or WP_058500299.1 | -
Phosphatidylglycerophosphate transport via ABC system (n-C18:0, periplasm) | ATP [cytosol] + H2O [cytosol] + Phosphatidylglycerophosphate (dioctadecanoyl, n-C18:0) [cytosol] -> ADP [cytosol] + H+ [cytosol] + Phosphate [cytosol] + Phosphatidylglycerophosphate (dioctadecanoyl, n-C18:0) [periplasm] | several | - | WP_058498823.1 or WP_058500299.1 | -
Phosphatidylglycerophosphate transport via ABC system (n-C18:1, periplasm) | ATP [cytosol] + H2O [cytosol] + Phosphatidylglycerophosphate (dioctadec-11-enoyl, n-C18:1) [cytosol] -> ADP [cytosol] + H+ [cytosol] + Phosphate [cytosol] + Phosphatidylglycerophosphate (dioctadec-11-enoyl, n-C18:1) [periplasm] | several | - | WP_058498823.1 or WP_058500299.1 | -
Na+/Propionate symporter (periplasm) | Sodium [periplasm] + Propionate (n-C3:0) [periplasm] -> Sodium [cytosol] + Propionate (n-C3:0) [cytosol] | several | - | - | -
L-Prolinylglycine (Pro-Gly) transport via ABC system (periplasm) | ATP [cytosol] + H2O [cytosol] + L-Prolinylglycine [periplasm] -> ADP [cytosol] + H+ [cytosol] + Phosphate [cytosol] + L-Prolinylglycine [cytosol] | several | - | - | -
L-proline reversible transport via proton symport (periplasm) | H+ [periplasm] + L-Proline [periplasm] <-> H+ [cytosol] + L-Proline [cytosol] | several | - | WP_058498668.1 | -
Putrescine transport via ABC system (periplasm) | ATP [cytosol] + H2O [cytosol] + Putrescine [periplasm] -> ADP [cytosol] + H+ [cytosol] + Phosphate [cytosol] + Putrescine [cytosol] | several | 3.6.3.31 | WP_058499348.1 and WP_058499349.1 and WP_058499350.1 and WP_058499351.1 | -
Salmochelin S4 transport via ABC system periplasm | ATP [cytosol] + H2O [cytosol] + Salmochelin-S4 [cytosol] -> ADP [cytosol] + H+ [cytosol] + Phosphate [cytosol] + Salmochelin-S4 [periplasm] | several | - | WP_058498778.1 | -
L-serine reversible transport via proton symport (periplasm) | H+ [periplasm] + L-Serine [periplasm] <-> H+ [cytosol] + L-Serine [cytosol] | several | - | WP_058499971.1 | -
Shikimate transport in via proton symport (periplasm) | H+ [periplasm] + Shikimate [periplasm] -> H+ [cytosol] + Shikimate [cytosol] | several | - | WP_058497702.1 | -
Spermidine transport via ABC system (periplasm) | ATP [cytosol] + H2O [cytosol] + Spermidine [periplasm] -> ADP [cytosol] + H+ [cytosol] + Phosphate [cytosol] + Spermidine [cytosol] | several | 3.6.3.31 | WP_058499348.1 and WP_058499349.1 and WP_058499350.1 and WP_058499351.1 | -
L-tyrosine reversible transport via proton symport (periplasm) | H+ [periplasm] + L-Tyrosine [periplasm] <-> H+ [cytosol] + L-Tyrosine [cytosol] | several | - | WP_058499399.1 or WP_058499400.1 | -
Zinc transport out via antiport (periplasm) | Zinc [cytosol] + H+ [periplasm] + Potassium [periplasm] -> H+ [cytosol] + Potassium [cytosol] + Zinc [periplasm] | several | - | (WP_014843648.1 and WP_014843649.1 and WP_027219595.1 and WP_058499412.1) or (WP_027219594.1 and WP_058498461.1 and WP_058498462.1 and WP_058499412.1) | -
Arsenate reversible transport via symport (periplasm) | H+ [periplasm] + Arsenate [periplasm] <-> Arsenate [cytosol] + H+ [cytosol] | several | - | WP_058498345.1 | -
Arsenate transporter via sodium antiport (periplasm) | Arsenate [cytosol] + Sodium [periplasm] -> Sodium [cytosol] + Arsenate [periplasm] | several | - | WP_058499707.1 | -
D-carnitine outward transport (H+ antiport) | D-Carnitine [periplasm] + H+ [periplasm] <-> D-Carnitine [cytosol] + H+ [cytosol] | several | - | WP_058498668.1 | -
L-carnitine/D-carnitine antiporter (periplasm) | D-Carnitine [cytosol] + L-Carnitine [periplasm] -> L-Carnitine [cytosol] + D-Carnitine [periplasm] | several | - | - | -
D-arabinose transport via proton symport (periplasm) | H+ [periplasm] + D Arabinose [periplasm] -> H+ [cytosol] + D Arabinose [cytosol] | several | - | WP_058499799.1 or WP_058499950.1 | -
D-arabinose transport via proton antiport (periplasm) | H+ [periplasm] + D Arabinose [cytosol] -> H+ [cytosol] + D Arabinose [periplasm] | several | - | - | -
Iron (II) transport via ABC system (GTP) (periplasm) | GTP [cytosol] + H2O [cytosol] + Fe2+ [periplasm] -> Fe2+ [cytosol] + GDP [cytosol] + H+ [cytosol] + Phosphate [cytosol] | several | - | WP_058498417.1 | -
Iron(II) transport out via antiport (periplasm) | Fe2+ [cytosol] + H+ [periplasm] + Potassium [periplasm] -> H+ [cytosol] + Potassium [cytosol] + Fe2+ [periplasm] | several | - | (WP_014843648.1 and WP_014843649.1 and WP_027219595.1 and WP_058499412.1) or (WP_027219594.1 and WP_058498461.1 and WP_058498462.1 and WP_058499412.1) | -
Indole transport via proton symport, irreversible (periplasm) | H+ [cytosol] + Indole [cytosol] -> H+ [periplasm] + Indole [periplasm] | several | - | WP_058497664.1 or WP_058498396.1 or WP_058498469.1 or (WP_058498396.1 and WP_058498470.1) or (WP_058498469.1 and WP_058498470.1) or (WP_058498469.1 and WP_058498470.1 and WP_058499313.1) | -
Indole transport via proton symport, reversible (periplasm) | H+ [periplasm] + Indole [periplasm] <-> H+ [cytosol] + Indole [cytosol] | several | - | - | -
L-lysine transport in via proton symport (periplasm) | H+ [periplasm] + L-Lysine [periplasm] -> H+ [cytosol] + L-Lysine [cytosol] | several | - | WP_058499183.1 | -
L-lysine transport out via proton antiport (cytoplasm to periplasm) | L-Lysine [cytosol] + H+ [periplasm] -> H+ [cytosol] + L-Lysine [periplasm] | several | - | WP_058498287.1 or WP_058499890.1 | -
Succinate transport via proton symport (2 H) (periplasm) | 2 H+ [periplasm] + Succinate [periplasm] -> 2 H+ [cytosol] + Succinate [cytosol] | several | - | WP_058498065.1 | -
Succinate transport out via proton antiport (periplasm) | Succinate [cytosol] + H+ [periplasm] -> H+ [cytosol] + Succinate [periplasm] | several | - | - | -